L-alanine degradation via dehydrogenase pathway in Rhodococcus erythropolis PR4

Class: Amino-acid degradation. Proteins placed by automatic annotation (unreviewed entries).

Sub-pathway: NH(3) and pyruvate from L-alanine
Step 1 of 1: alanine dehydrogenase (EC 1.4.1.1). Genes: ald (RER_08750, C0ZQA5)
  L-alanine + NAD(+) + H2O = pyruvate + NH4(+) + NADH + H(+) [RHEA:18405]
